# Lysine biosynthesis - Psychrobacter cibarius
KEGG pathway pcia00300
Organism: Psychrobacter cibarius (Prokaryotes > Bacteria > other Gammaproteobacteria > Psychrobacter)
The steps and any description are KEGG's general ones. This genome's genes are matched to them by orthology.
Class: Metabolism > Amino acid metabolism

## Lysine biosynthesis, succinyl-DAP pathway, aspartate => lysine (module M00016, complete in this genome)
1) L-Aspartate => 4-Phospho-L-aspartate. ATP + L-Aspartate <=> ADP + 4-Phospho-L-aspartate (R00480, EC 2.7.2.4). Catalysed by aspartate kinase: Q6344_04415.
2) 4-Phospho-L-aspartate => L-Aspartate 4-semialdehyde. L-Aspartate 4-semialdehyde + Orthophosphate + NADP+ <=> 4-Phospho-L-aspartate + NADPH + H+ (R02291, EC 1.2.1.11). Catalysed by aspartate-semialdehyde dehydrogenase: asd (Q6344_04105).
3) L-Aspartate 4-semialdehyde => (2S,4S)-4-Hydroxy-2,3,4,5-tetrahydrodipicolinate. L-Aspartate 4-semialdehyde + Pyruvate <=> (2S,4S)-4-Hydroxy-2,3,4,5-tetrahydrodipicolinate + H2O (R10147, EC 4.3.3.7). Catalysed by 4-hydroxy-tetrahydrodipicolinate synthase: dapA (Q6344_00950).
4) (2S,4S)-4-Hydroxy-2,3,4,5-tetrahydrodipicolinate => 2,3,4,5-Tetrahydrodipicolinate. 2,3,4,5-Tetrahydrodipicolinate + NAD+ + H2O <=> (2S,4S)-4-Hydroxy-2,3,4,5-tetrahydrodipicolinate + NADH + H+ (R04198, EC 1.17.1.8). Catalysed by 4-hydroxy-tetrahydrodipicolinate reductase: dapB (Q6344_00215). Alternatively: 2,3,4,5-Tetrahydrodipicolinate + NADP+ + H2O <=> (2S,4S)-4-Hydroxy-2,3,4,5-tetrahydrodipicolinate + NADPH + H+ (R04199, EC 1.17.1.8). Catalysed by 4-hydroxy-tetrahydrodipicolinate reductase: dapB.
5) 2,3,4,5-Tetrahydrodipicolinate => N-Succinyl-2-L-amino-6-oxoheptanedioate. Succinyl-CoA + 2,3,4,5-Tetrahydrodipicolinate + H2O <=> CoA + N-Succinyl-2-L-amino-6-oxoheptanedioate (R04365, EC 2.3.1.117). Catalysed by 2,3,4,5-tetrahydropyridine-2,6-dicarboxylate N-succinyltransferase: dapD (Q6344_09680).
6) N-Succinyl-2-L-amino-6-oxoheptanedioate <=> N-Succinyl-LL-2,6-diaminoheptanedioate. N-Succinyl-LL-2,6-diaminoheptanedioate + 2-Oxoglutarate <=> N-Succinyl-2-L-amino-6-oxoheptanedioate + L-Glutamate (R04475, EC 2.6.1.17). Catalysed by acetylornithine/N-succinyldiaminopimelate aminotransferase: Q6344_07305; N-succinyldiaminopimelate aminotransferase: dapC (Q6344_02605).
7) N-Succinyl-LL-2,6-diaminoheptanedioate => LL-2,6-Diaminoheptanedioate. N-Succinyl-LL-2,6-diaminoheptanedioate + H2O <=> Succinate + LL-2,6-Diaminoheptanedioate (R02734, EC 3.5.1.18). Catalysed by succinyl-diaminopimelate desuccinylase: dapE (Q6344_03335).
8) LL-2,6-Diaminoheptanedioate <=> meso-2,6-Diaminoheptanedioate (R02735, EC 5.1.1.7). Catalysed by diaminopimelate epimerase: dapF (Q6344_01360).
9) meso-2,6-Diaminoheptanedioate => L-Lysine. meso-2,6-Diaminoheptanedioate <=> L-Lysine + CO2 (R00451, EC 4.1.1.20). Catalysed by diaminopimelate decarboxylase: lysA (Q6344_01355).

## Further reactions
- meso-2,6-Diaminoheptanedioate => UDP-N-acetylmuramoyl-L-alanyl-gamma-D-glutamyl-meso-2,6-diaminopimelate. ATP + UDP-N-acetylmuramoyl-L-alanyl-D-glutamate + meso-2,6-Diaminoheptanedioate <=> ADP + Orthophosphate + UDP-N-acetylmuramoyl-L-alanyl-gamma-D-glutamyl-meso-2,6-diaminopimelate (R02788, EC 6.3.2.13). Catalysed by UDP-N-acetylmuramoyl-L-alanyl-D-glutamate--2,6-diaminopimelate ligase: Q6344_13810.
- UDP-N-acetylmuramoyl-L-alanyl-gamma-D-glutamyl-meso-2,6-diaminopimelate => UDP-N-acetylmuramoyl-L-alanyl-D-glutamyl-6-carboxy-L-lysyl-D-alanyl-D-alanine. ATP + UDP-N-acetylmuramoyl-L-alanyl-gamma-D-glutamyl-meso-2,6-diaminopimelate + D-Alanyl-D-alanine <=> ADP + Orthophosphate + UDP-N-acetylmuramoyl-L-alanyl-D-glutamyl-6-carboxy-L-lysyl-D-alanyl-D-alanine (R04617, EC 6.3.2.10). Catalysed by UDP-N-acetylmuramoyl-tripeptide--D-alanyl-D-alanine ligase: murF (Q6344_13805).
- L-Homoserine <=> L-Aspartate 4-semialdehyde. L-Homoserine + NAD+ <=> L-Aspartate 4-semialdehyde + NADH + H+ (R01773, EC 1.1.1.3). Catalysed by homoserine dehydrogenase: Q6344_01690.
- L-Homoserine <=> L-Aspartate 4-semialdehyde. L-Homoserine + NADP+ <=> L-Aspartate 4-semialdehyde + NADPH + H+ (R01775, EC 1.1.1.3). Catalysed by homoserine dehydrogenase: Q6344_01690.

## Modules complete in this genome
- Lysine biosynthesis, succinyl-DAP pathway, aspartate => lysine (M00016)
